A KEGG organism pathway
Organism: Mycolicibacterium pallens (Prokaryotes > Bacteria > Actinomycetota > Mycolicibacterium)
The steps and any description are KEGG's general ones. This genome's genes are matched to them by orthology.

Interactions and regulation (reference wiring, genes placed by orthology)
* K0O64_09590 [iscS] activates K0O64_07335 [TST]/K0O64_14770 [TST]/K0O64_25075 [TST].
* K0O64_24405 [moaD] binds moeZ.
* K0O64_24405 [moaD] activates K0O64_24415 [MOCS2B].
* K0O64_09590 [iscS] activates moeZ.

Genes
* K0O64_09590: cysteine desulfurase [K04487; EC 2.8.1.7]
* K0O64_07335: sulfurtransferase [K01011; EC 2.8.1.1, 2.8.1.2]
* K0O64_14770: sulfurtransferase [K01011; EC 2.8.1.1, 2.8.1.2]
* K0O64_25075: sulfurtransferase [K01011; EC 2.8.1.1, 2.8.1.2]
* mnmA (K0O64_09595): tRNA 2-thiouridine(34) synthase MnmA [K00566; EC 2.8.1.13]
* K0O64_24415: molybdenum cofactor biosynthesis protein MoaE [K03635; EC 2.8.1.12]
* moaA (K0O64_24400): GTP 3',8-cyclase MoaA [K03639; EC 4.1.99.22]
* K0O64_24405: MoaD/ThiS family protein [K03636]
* moeZ (K0O64_07770): adenylyltransferase/sulfurtransferase MoeZ [K21147; EC 2.7.7.80, 2.7.7.-, 2.8.1.11, 2.8.1.-]
* moaC (K0O64_24425): cyclic pyranopterin monophosphate synthase MoaC [K03637; EC 4.6.1.17]
* thiS (K0O64_03010): sulfur carrier protein ThiS [K03154]

Name of this pathway: Sulfur relay system - Mycolicibacterium pallens
KEGG pathway mpae04122
Class: Genetic Information Processing > Folding, sorting and degradation

Ubiquitin and ubiquitin-like proteins (Ubls) are signalling messengers that control many cellular functions, such as cell proliferation, apoptosis, and DNA repair. It is suggested that Ub-protein modification evolved from prokaryotic sulfurtransfer systems. Molybdenum cofactor (Moco) and thiamin are sulfur-containing cofactors whose biosynthesis includes a key sulfur transfer step that uses unique sulfur carrier proteins, MoaD and ThiS. Ubiquitin, MoaD, and ThiS are all structurally related proteins whose C-termini are activated through adenylation by homologous E1-like enzymes. s2T biosynthesis may share similar chemistry with Moco and thiamin synthesis. In Saccharomyces cerevisiae, Urm1 and Uba4 function as part of a ubl protein conjugation system, though they have sequence homology to bacterial sulfur-transfer enzymes and the ability to function in sulfur transfer.
